EMBL GEMs Colwellia mytili KCTC 52417: Nucleotides
Organism: Colwellia mytili KCTC 52417
3 reactions and 3 genes.
The model file names no subsystems; reactions are grouped by the subsystem or pathway that their identifiers have in BiGG, VMH, KEGG or MetaCyc, so a group may be only a fragment of its pathway.

1. Adenylate kinase
   CMP + CTP <=> 2 CDP  (cytosol)
   Genes: WP_085296915.1

2. Adenylate kinase
   CTP + DCMP <=> CDP + DCDP  (cytosol)
   Genes: WP_085296915.1

3. Sulfate adenylyltransferase, EC 2.7.7.4
   ATP + H+ + Sulfate => Adenosine 5'-phosphosulfate + Diphosphate  (cytosol)
   Genes: WP_085298050.1 and WP_085298051.1